Organism: Corallococcus exiguus. Proteins placed by automatic annotation (unreviewed entries).

Other members. Genes: GTZ93_09340 (A0A7X5BQN3)

Pathway: N-acetylneuraminate metabolism (amino-sugar metabolism) in Corallococcus exiguus.
